One subsystem of EMBL GEMs Metallibacterium scheffleri DKE6, a genome-scale metabolic model of Metallibacterium scheffleri DKE6: 7 reactions and 9 genes.
The model file names no subsystems; reactions are grouped by the subsystem or pathway that their identifiers have in BiGG, VMH, KEGG or MetaCyc, so a group may be only a fragment of its pathway.

1. Alanine racemase, EC 5.1.1.1
   L-Alanine <-> D-Alanine  (cytosol)
   Genes: WP_081126953.1

2. D-Amino acid dehydrogenase, EC 1.4.99.1
   D-Alanine + Flavin adenine dinucleotide oxidized + H2O -> Flavin adenine dinucleotide reduced + Ammonium + Pyruvate  (cytosol)
   Genes: WP_081129847.1

3. L-alanine transaminase, EC 2.6.1.2
   2-Oxoglutarate + L-Alanine <-> L-Glutamate + Pyruvate  (cytosol)
   Genes: WP_081125953.1

4. Aspartate transaminase, EC 2.6.1.1
   2-Oxoglutarate + L-Aspartate <-> L-Glutamate + Oxaloacetate  (cytosol)
   Genes: WP_081125953.1 or WP_081127721.1 or WP_081128852.1

5. L-asparaginase, EC 3.5.1.38
   L-Asparagine + H2O -> L-Aspartate + Ammonium  (cytosol)
   Genes: WP_081128832.1 or WP_081129156.1

6. Asparagine synthase (glutamine-hydrolysing), EC 6.3.5.4
   L-Aspartate + ATP + L-Glutamine + H2O -> AMP + L-Asparagine + L-Glutamate + H+ + Diphosphate  (cytosol)
   Genes: WP_081126746.1

7. L-aspartate oxidase, EC 1.4.3.2
   L-Aspartate + H2O + O2 -> Hydrogen peroxide + Ammonium + Oxaloacetate  (cytosol)
   Genes: WP_081129402.1

Subsystem: Alanine and Aspartate Metabolism